Organism: Thalassospira alkalitolerans. Proteins placed by automatic annotation (unreviewed entries).

Other members. Genes: TALK_20905 (A0A1Y2L8R4)

Pathway: purine nucleoside salvage (purine metabolism) in Thalassospira alkalitolerans.
